EMBL GEMs Brevundimonas viscosa CGMCC 1 10683: Galactose metabolism
Organism: Brevundimonas viscosa CGMCC 1 10683
3 reactions.
The model file names no subsystems; reactions are grouped by the subsystem or pathway that their identifiers have in BiGG, VMH, KEGG or MetaCyc, so a group may be only a fragment of its pathway.

1. Galactose 1 phosphate uridylyltransferase (GALT), EC 2.7.7.64
   Alpha-D-Galactose 1-phosphate + H+ + UTP ⇌ Diphosphate + UDPgalactose  (cytosol)

2. Beta-glucuronidase (tryptophanyl) (GLCAASE3)
   H2O + Tryptophanyl-beta-D-glucuronide → D-Glucuronate + H+ + L-Tryptophan  (cytosol)

3. Glucuronosyltransferase (tryptophanyl) (GLCURT)
   L-Tryptophan + UDP-D-glucuronate ⇌ UDP + Tryptophanyl-beta-D-glucuronide  (cytosol)